# Enzyme classification (part 1 of 2)

Organism: Quercus lobata
Source: MapMan bin assignment (PLAZA 5.0)

Enzyme classification > EC_1 oxidoreductases (937):
ALDH3F1, ALDH3H1, CYP715A1, CYP724A1, CYP78A10, CYP78A5, DTA4, FDH, GA2OX8, HEMG2, LAC1, LAC6, LOC115949684, LOC115950657, LOC115950699, LOC115950851, LOC115950948, LOC115951220, LOC115951222, LOC115952198, LOC115952227, LOC115952256, LOC115952348, LOC115952416, LOC115952737,
LOC115952826, LOC115952851, LOC115952852, LOC115953179, LOC115953180, LOC115953352, LOC115953902, LOC115954026, LOC115954036, LOC115954075, LOC115954120, LOC115954569, LOC115954711, LOC115954905, LOC115954906, LOC115954987, LOC115955549, LOC115956012, LOC115956049, LOC115956723, LOC115956764, LOC115957013, LOC115957157, LOC115957208, LOC115957226,
LOC115957353, LOC115957478, LOC115957862, LOC115957904, LOC115958284, LOC115958440, LOC115958547, LOC115958549, LOC115958621, LOC115958624, LOC115958625, LOC115958626, LOC115958913, LOC115958927, LOC115958939, LOC115958940, LOC115958981, LOC115959009, LOC115959017, LOC115959098, LOC115959117, LOC115959171, LOC115959207, LOC115959227, LOC115959245,
LOC115959305, LOC115959359, LOC115959398, LOC115959420, LOC115959463, LOC115959513, LOC115959522, LOC115959553, LOC115959793, LOC115959825, LOC115959830, LOC115960147, LOC115960180, LOC115960326, LOC115960523, LOC115960630, LOC115960681, LOC115960810, LOC115960830, LOC115961053, LOC115961276, LOC115961342, LOC115961708, LOC115961873, LOC115962126,
LOC115962160, LOC115962224, LOC115962258, LOC115962506, LOC115962570, LOC115962588, LOC115962786, LOC115962829, LOC115962919, LOC115962920, LOC115962921, LOC115962923, LOC115962926, LOC115963014, LOC115963018, LOC115963047, LOC115963048, LOC115963049, LOC115963050, LOC115963070, LOC115963180, LOC115963188, LOC115963372, LOC115963473, LOC115963578,
LOC115963624, LOC115963628, LOC115964026, LOC115964062, LOC115964097, LOC115964167, LOC115964273, LOC115964449, LOC115965361, LOC115965375, LOC115965380, LOC115965456, LOC115965599, LOC115965601, LOC115965679, LOC115965766, LOC115965882, LOC115965883, LOC115965884, LOC115965961, LOC115966047, LOC115966066, LOC115966228, LOC115966253, LOC115966342,
LOC115966482, LOC115966598, LOC115967107, LOC115967113, LOC115967246, LOC115967307, LOC115967317, LOC115967336, LOC115967345, LOC115967362, LOC115967494, LOC115967532, LOC115967577, LOC115967632, LOC115967681, LOC115967682, LOC115967697, LOC115967772, LOC115967777, LOC115967800, LOC115967873, LOC115967875, LOC115967909, LOC115967929, LOC115968341,
LOC115968527, LOC115968784, LOC115968847, LOC115968849, LOC115968850, LOC115968852, LOC115968909, LOC115968933, LOC115968960, LOC115968982, LOC115968991, LOC115969034, LOC115969220, LOC115969315, LOC115969431, LOC115969525, LOC115969579, LOC115969769, LOC115969850, LOC115969961, LOC115969995, LOC115970049, LOC115970091, LOC115970095, LOC115970197,
LOC115971422, LOC115971740, LOC115971845, LOC115971993, LOC115972004, LOC115972112, LOC115972114, LOC115972121, LOC115972122, LOC115972304, LOC115972313, LOC115972591, LOC115973956, LOC115973968, LOC115974052, LOC115974070, LOC115974071, LOC115974083, LOC115974197, LOC115974255, LOC115974279, LOC115974355, LOC115974362, LOC115974492, LOC115974599,
LOC115974621, LOC115974659, LOC115974675, LOC115974701, LOC115974707, LOC115974999, LOC115975000, LOC115975001, LOC115975002, LOC115975026, LOC115975074, LOC115975102, LOC115975139, LOC115975185, LOC115975377, LOC115975448, LOC115975457, LOC115975462, LOC115975463, LOC115975464, LOC115975465, LOC115975469, LOC115975471, LOC115975559, LOC115975571,
LOC115975597, LOC115975614, LOC115975630, LOC115975642, LOC115975819, LOC115976056, LOC115976576, LOC115976624, LOC115976669, LOC115976749, LOC115977041, LOC115977134, LOC115977762, LOC115977813, LOC115977831, LOC115977855, LOC115977907, LOC115978001, LOC115978051, LOC115978079, LOC115978175, LOC115978259, LOC115978283, LOC115978357, LOC115978616,
LOC115978700, LOC115978701, LOC115978755, LOC115978808, LOC115978899, LOC115979038, LOC115979147, LOC115979225, LOC115979228, LOC115979424, LOC115979450, LOC115979498, LOC115979595, LOC115979596, LOC115980051, LOC115980052, LOC115980054, LOC115980055, LOC115980082, LOC115980089, LOC115980744, LOC115981013, LOC115981142, LOC115981496, LOC115981497,
LOC115981571, LOC115981580, LOC115981620, LOC115981868, LOC115981916, LOC115981941, LOC115981969, LOC115981970, LOC115982041, LOC115982098, LOC115982262, LOC115982400, LOC115982427, LOC115982480, LOC115982584, LOC115982595, LOC115982596, LOC115982710, LOC115982986, LOC115983369, LOC115983709, LOC115983710, LOC115983756, LOC115983980, LOC115984103,
LOC115984440, LOC115985009, LOC115985242, LOC115985514, LOC115985545, LOC115985559, LOC115986079, LOC115986093, LOC115986097, LOC115986324, LOC115986702, LOC115986930, LOC115986936, LOC115987100, LOC115987302, LOC115987332, LOC115987797, LOC115988048, LOC115988106, LOC115988335, LOC115988354, LOC115988428, LOC115988477, LOC115988540, LOC115988545,
LOC115988610, LOC115988784, LOC115988888, LOC115988890, LOC115989029, LOC115989050, LOC115989125, LOC115989237, LOC115989470, LOC115989760, LOC115989785, LOC115990509, LOC115990785, LOC115991198, LOC115991594, LOC115991595, LOC115991662, LOC115991664, LOC115991779, LOC115991819, LOC115991888, LOC115991889, LOC115991954, LOC115991969, LOC115992238,
LOC115992470, LOC115992544, LOC115992615, LOC115992651, LOC115992694, LOC115992942, LOC115992950, LOC115993124, LOC115993125, LOC115993126, LOC115993600, LOC115993639, LOC115993642, LOC115993681, LOC115993682, LOC115993683, LOC115993684, LOC115993775, LOC115993776, LOC115993796, LOC115993799, LOC115993804, LOC115993822, LOC115993866, LOC115993958,
LOC115993986, LOC115994032, LOC115994098, LOC115994243, LOC115994244, LOC115994245, LOC115994249, LOC115994370, LOC115994453, LOC115994455, LOC115994496, LOC115994497, LOC115994716, LOC115994717, LOC115994868, LOC115994909, LOC115995131, LOC115995187, LOC115995220, LOC115995291, LOC115995349, LOC115995430, LOC115995439, LOC115995451, LOC115995452,
LOC115995455, NQR, QL01p001972, QL01p002000, QL01p008271, QL01p008949, QL01p008951, QL01p008968, QL01p009327, QL01p010530, QL01p015904, QL01p016147, QL01p016793, QL01p016802, QL01p020280, QL01p020303, QL01p020328, QL01p020352, QL01p027751, QL01p027798, QL01p027811, QL01p027845, QL01p027875, QL01p029056, QL01p029093,
QL01p029099, QL01p029102, QL01p029122, QL01p029175, QL01p035290, QL01p037887, QL01p052098, QL01p053722, QL02p002861, QL02p002866, QL02p002881, QL02p003245, QL02p003261, QL02p003297, QL02p003348, QL02p006605, QL02p006611, QL02p006808, QL02p006821, QL02p006824, QL02p006882, QL02p006891, QL02p006917, QL02p007802, QL02p007820,
QL02p007858, QL02p009249, QL02p013267, QL02p014904, QL02p016361, QL02p016858, QL02p016871, QL02p016874, QL02p016890, QL02p022899, QL02p023034, QL02p023043, QL02p023461, QL02p023489, QL02p023523, QL02p023568, QL02p023581, QL02p023692, QL02p023696, QL02p023848, QL02p024164, QL02p025510, QL02p025603, QL02p025639, QL02p026719,
QL02p035031, QL02p035197, QL02p035237, QL02p035239, QL02p035613, QL02p035687, QL02p035744, QL02p035884, QL02p035996, QL02p036001, QL02p036463, QL02p036628, QL02p036819, QL02p036829, QL02p036937, QL02p037368, QL02p060397, QL02p060578, QL02p073533, QL02p074207, QL02p074374, QL02p074377, QL02p074648, QL02p081985, QL02p088280,
QL02p090439, QL02p090484, QL02p090497, QL02p090519, QL02p098633, QL02p101157, QL02p101286, QL02p101298, QL02p101734, QL03p001043, QL03p002835, QL03p007271, QL03p007282, QL03p007813, QL03p007827, QL03p022147, QL03p022892, QL03p022895, QL03p022917, QL03p023467, QL03p025127, QL03p025265, QL03p025300, QL03p031774, QL03p035417,
QL03p042045, QL03p054626, QL03p056424, QL03p056467, QL03p056647, QL03p056673, QL03p057951, QL03p057961, QL03p060297, QL03p060323, QL03p060329, QL03p060394, QL03p064767, QL03p068276, QL03p068433, QL03p068959, QL03p068994, QL03p069138, QL03p069168, QL03p069210, QL04p000050, QL04p003054, QL04p003073, QL04p003079, QL04p003169,
QL04p003310, QL04p003359, QL04p004931, QL04p004934, QL04p005020, QL04p005025, QL04p005056, QL04p005070, QL04p005075, QL04p005087, QL04p005090, QL04p005106, QL04p027128, QL04p027482, QL04p028264, QL04p028312, QL04p028317, QL04p028395, QL04p030655, QL04p035514, QL04p040639, QL04p040979, QL04p049041, QL04p049048, QL04p066635,
QL04p067413, QL04p067511, QL04p068544, QL04p068628, QL04p071328, QL04p076873, QL04p082652, QL04p083972, QL04p087939, QL04p088284, QL04p088385, QL04p088412, QL04p088875, QL04p088936, QL04p093695, QL04p096109, QL04p096290, QL05p003388, QL05p003433, QL05p003436, QL05p003548, QL05p003554, QL05p003625, QL05p004457, QL05p019387,
QL05p019392, QL05p022385, QL05p025919, QL05p025953, QL05p032279, QL05p040484, QL05p040492, QL05p040554, QL05p040562, QL05p051061, QL05p052939, QL05p052952, QL05p052958, QL05p058568, QL05p060133, QL05p060869, QL05p060881, QL05p060905, QL05p060970, QL05p063837, QL05p063925, QL05p064011, QL05p064020, QL05p064084, QL05p064150,
QL05p064288, QL05p064328, QL05p064435, QL05p064454, QL05p064465, QL05p074116, QL05p074118, QL05p080933, QL05p081454, QL05p081467, QL05p081475, QL05p081481, QL05p081504, QL05p081520, QL05p081526, QL05p081534, QL05p081542, QL05p081567, QL05p085817, QL06p000882, QL06p000899, QL06p001892, QL06p001929, QL06p003020, QL06p005583,
QL06p016865, QL06p016878, QL06p016907, QL06p016915, QL06p016947, QL06p020334, QL06p027895, QL06p032561, QL06p036534, QL06p036685, QL06p036693, QL06p040449, QL06p046680, QL06p046772, QL06p046827, QL06p046832, QL06p046870, QL06p046909, QL06p046946, QL06p048855, QL06p050358, QL06p050417, QL06p050859, QL07p000348, QL07p000362,
QL07p000400, QL07p012598, QL07p014710, QL07p014723, QL07p014781, QL07p014829, QL07p014874, QL07p014954, QL07p015269, QL07p026110, QL07p026138, QL07p027603, QL07p027616, QL07p027647, QL07p028790, QL07p028807, QL07p028870, QL07p029708, QL07p033836, QL07p040860, QL07p042611, QL08p004965, QL08p004974, QL08p004985, QL08p005003,
QL08p010722, QL08p011166, QL08p013216, QL08p016784, QL08p032984, QL08p043946, QL08p047107, QL08p047664, QL08p047761, QL08p049584, QL08p049588, QL08p049605, QL08p049612, QL08p049645, QL08p049722, QL08p050334, QL08p050375, QL08p051676, QL08p051695, QL08p051768, QL08p053223, QL08p053234, QL08p054143, QL08p054156, QL08p061872,
QL08p063932, QL08p064922, QL08p064925, QL08p064950, QL08p064976, QL08p064982, QL09p003404, QL09p004450, QL09p004462, QL09p004515, QL09p004579, QL09p010642, QL09p010678, QL09p012249, QL09p014805, QL09p014819, QL09p014845, QL09p014887, QL09p015115, QL09p015123, QL09p015140, QL09p016947, QL09p020352, QL09p020366, QL09p020410,
QL09p020473, QL09p020491, QL09p024626, QL09p027673, QL09p029713, QL09p029757, QL09p031790, QL09p038021, QL09p038073, QL09p040576, QL09p040612, QL09p040740, QL09p040832, QL09p047295, QL09p047302, QL09p048973, QL09p048983, QL09p050031, QL09p050103, QL09p050331, QL09p053289, QL10p000061, QL10p005125, QL10p006163, QL10p006190,
QL10p006259, QL10p006337, QL10p006411, QL10p006422, QL10p006449, QL10p007735, QL10p007741, QL10p008322, QL10p008346, QL10p008381, QL10p014474, QL10p016576, QL10p024094, QL10p024208, QL10p024370, QL10p024448, QL10p024534, QL10p024642, QL10p024662, QL10p024705, QL10p024765, QL10p024800, QL10p024903, QL10p026277, QL10p028599,
QL10p028615, QL10p028690, QL10p029355, QL10p029386, QL10p030449, QL10p034494, QL10p034502, QL10p035893, QL10p039998, QL10p041267, QL10p043779, QL10p059648, QL10p059651, QL10p059671, QL10p059679, QL10p059705, QL10p059707, QL10p059726, QL10p059751, QL10p059785, QL10p061682, QL10p062531, QL10p062559, QL10p062835, QL10p062868,
QL10p063084, QL10p063195, QL10p063205, QL10p063877, QL10p066045, QL10p066217, QL10p066234, QL10p066404, QL10p066419, QL11p000414, QL11p000852, QL11p000855, QL11p000859, QL11p000925, QL11p000936, QL11p002688, QL11p004296, QL11p004371, QL11p012337, QL11p023489, QL11p023674, QL11p023686, QL11p030091, QL11p033622, QL11p036452,
QL11p036465, QL11p038910, QL11p040257, QL11p044559, QL11p050920, QL11p051647, QL11p053398, QL11p053989, QL11p054026, QL11p054092, QL11p054145, QL11p054444, QL11p054618, QL11p054623, QL12p000525, QL12p000574, QL12p000635, QL12p000710, QL12p001176, QL12p001841, QL12p001852, QL12p001905, QL12p006553, QL12p014348, QL12p014381,
QL12p014408, QL12p014493, QL12p014559, QL12p014649, QL12p016028, QL12p016122, QL12p016295, QL12p017392, QL12p017401, QL12p017437, QL12p017953, QL12p017956, QL12p018008, QL12p018021, QL12p018084, QL12p018815, QL12p020912, QL12p027355, QL12p027377, QL12p035094, QL12p035108, QL12p039439, QL12p042302, QL12p042309, QL93p0181_0065,
QL93p0186_0045, QL93p0245_0009, QL93p0245_0020, QL93p1999_0190, QL93p1999_0209, QL93p2012_0010, QL93p2012_0035, QL93p2020_0021, SKS18, SKS3, SKS5, SRX

Enzyme classification > EC_2 transferases (1390):
QL01p026517, QL09p031570, QL10p046150, QL08p047358, QL05p045177, QL03p063119, QL02p101912, QL08p032480, QL93p1866_0285, QL05p078000, LOC115952931, QL05p018637, QL08p017911, LOC115981856, QL08p053981, QL08p040908, QL01p012283, QL08p004441, LOC115968507, QL02p092109, LOC115974156, QL09p021610, LOC115958384, QL02p102519, LOC115955971,
LOC115992543, QL10p063777, LOC115969064, QL10p063753, QL04p002283, QL02p056226, LOC115972105, QL10p007496, QL93p1903_0017, LOC115993790, LOC115972362, QL03p055440, QL04p049338, QL93p0053_0113, QL03p056901, QL02p056255, LOC115981632, LOC115964011, LOC115952301, QL11p052810, LOC115963331, QL03p023602, QL04p009759, LOC115962718, QL05p061274,
LOC115957089, QL05p017779, LOC115952609, QL10p027335, QL05p017899, QL11p029462, QL09p009913, LOC115982197, LOC115982187, LOC115965762, QL09p022156, QL06p035528, QL08p053908, QL04p031122, QL11p048744, QL04p095159, QL93p0100_0313, LOC115949646, QL08p016938, LOC115976686, QL05p022499, QL08p018141, QL09p045105, LOC115973541, QL93p1866_0182,
QL04p015673, QL02p078248, QL93p1866_0454, QL05p018492, LOC115983816, QL04p066158, QL09p021866, QL09p027628, QL06p010242, LOC115989155, QL08p012793, QL07p019935, QL10p063224, QL07p014041, QL04p049277, QL08p031244, QL02p098977, LOC115963905, QL09p010101, QL01p026705, LOC115965991, QL06p030128, QL03p032117, QL08p061607, QL01p002485,
QL04p081814, QL05p061252, QL10p049982, LOC115965642, QL06p009169, LOC115957464, LOC115989553, QL12p015714, QL10p004627, LOC115987847, LOC115954076, LOC115994059, QL08p047470, QL12p006316, LOC115994705, QL08p043998, QL02p099948, LOC115965648, QL01p026685, LOC115986890, QL08p015384, QL02p051186, QL11p005738, QL04p095636, QL04p006680,
QL02p086209, QL93p1844_0042, LOC115992777, QL04p015140, QL08p015436, LOC115950744, QL02p015994, QL01p012508, QL04p054573, IPT9, LOC115989970, QL07p038858, QL08p008800, QL09p026076, LOC115993589, QL01p053337, LOC115968620, QL09p034485, QL05p018367, LOC115965687, LOC115982979, LOC115966671, QL02p009288, LOC115962977, QL07p025173,
LOC115963826, QL09p030868, QL12p039556, LOC115988512, QL12p015765, LOC115981863, LOC115987266, QL11p049652, QL10p059497, QL05p061130, QL01p011092, LOC115978811, LOC115965314, LOC115950371, QL04p000605, QL01p027296, QL04p061291, QL93p0100_0027, QL07p023993, QL05p017913, LOC115972476, QL10p059437, LOC115987695, QL04p095668, QL12p036644,
LOC115954269, QL08p036844, QL05p051553, LOC115967545, LOC115981833, QL01p031936, QL08p037977, QL06p002898, QL04p020542, LOC115986623, QL04p095232, LOC115982762, LOC115993950, LOC115982192, LOC115987363, QL04p034430, LOC115961737, LOC115987942, QL05p053228, QL06p007893, LOC115951240, LOC115987608, QL09p010048, LOC115971797, QL02p079488,
QL01p028426, LOC115964870, QL01p013431, QL07p047933, QL03p053195, QL03p072466, QL10p058741, QL08p055005, QL01p011126, LOC115991352, LOC115963067, QL04p021030, QL04p047806, QL01p040164, QL10p063260, LOC115987723, QL04p095291, QL02p099954, QL04p082093, LOC115965631, QL09p018330, QL04p034433, LOC115987333, LOC115984241, QL11p022484,
QL10p012907, QL04p015429, QL02p044510, LOC115949973, LOC115988148, QL04p034347, QL07p035886, QL11p035291, LOC115972391, QL02p092160, QL10p019213, QL08p044050, LOC115964872, QL05p018687, QL12p025776, QL10p035675, QL07p040925, QL05p085292, QL12p003709, LOC115977934, QL04p096351, QL11p014752, LOC115963269, LOC115955472, QL04p034104,
LOC115967333, QL06p036037, QL07p025262, QL07p031795, LOC115961872, QL11p019251, QL04p095557, QL04p061294, QL05p045885, QL11p043355, QL04p090676, LOC115977353, QL09p010039, QL05p049475, LOC115960545, QL09p040992, QL93p0100_0005, LOC115993936, LOC115962690, QL04p074469, LOC115988450, LOC115969120, QL08p001451, QL05p076340, QL06p009534,
QL11p054297, QL08p008832, QL10p057267, QL03p062770, QL09p031547, LOC115983343, QL02p095999, PRS2, QL02p059009, QL05p022647, QL02p067735, LOC115979981, QL08p030827, QL02p075380, QL04p007917, QL02p102531, QL03p005101, QL05p036194, QL04p020521, QL08p062915, LOC115986722, QL04p024500, QL04p054495, LOC115978414, QL04p040194,
QL10p044904, QL04p019758, QL05p022970, QL06p051971, QL08p008897, QL04p043205, QL12p038897, QL10p058281, QL06p002834, QL02p022702, QL11p034743, LOC115969395, QL06p002729, LOC115963056, LOC115957263, AP4.3A, QL03p063271, LOC115968062, QL06p032463, LOC115975923, LOC115950220, LOC115957528, QL10p058830, QL11p052778, LOC115971046,
LOC115979379, QL08p062359, QL03p038881, QL11p000058, QL09p020039, QL05p085417, LOC115995370, QL06p037135, QL04p002542, QL09p009738, QL05p067607, LOC115986777, QL12p000119, QL11p052735, QL03p009213, LOC115963240, QL05p017404, QL10p061419, LOC115953723, QL01p005442, LOC115965798, LOC115969440, QL93p1903_0048, LOC115966586, LOC115965945,
QL07p041712, QL03p036807, QL02p093947, QL09p005555, QL04p002708, QL01p026641, QL10p007488, QL05p056320, LOC115963468, LOC115978356, QL03p033253, QL06p042619, QL08p061625, LOC115958270, QL09p009943, QL09p054355, QL04p049331, QL03p024698, QL12p027370, QL02p101901, QL06p002818, LOC115949677, QL06p038236, QL03p065129, QL05p086798,
QL93p0043_0027, LOC115980088, QL08p062271, QL12p018315, QL08p060926, QL12p023743, QL01p007359, QL04p095075, LOC115990197, QL11p015798, QL06p011412, LOC115962508, LOC115993853, LOC115952568, QL02p098305, LOC115990072, LOC115994454, QL10p010363, LOC115983734, QL09p034277, QL01p018318, QL11p034650, QL01p008121, QL04p002953, QL05p018443,
QL03p048056, QL06p039765, LOC115985794, QL09p030927, QL09p026938, QL07p015303, QL09p009834, QL09p019980, QL01p028471, QL02p031705, QL08p042825, LOC115977404, LOC115978166, QL04p020792, LOC115960784, QL09p035036, QL04p016821, QL05p051956, QL05p079503, QL04p002610, QL11p048673, QL05p045508, QL11p020767, QL12p038514, QL03p055412,
QL11p012074, QL10p047718, QL02p097460, QL07p014044, QL93p2025_0071, QL03p031483, QL93p0073_0753, QL09p046540, LOC115989309, QL03p022007, QL10p044665, QL04p015475, QL09p012205, QL05p018452, QL04p015305, QL05p017724, QL02p076639, LOC115988364, LOC115977962, QL08p035117, QL02p052957, LOC115976683, LOC115968888, QL11p012181, QL04p005506,
QL05p055405, LOC115976777, QL06p030248, LOC115957039, QL02p092207, LOC115986710, QL09p012192, LOC115989833, QL03p037458, QL08p047527, QL04p049335, LOC115966400, QL07p002901, CRN, QL04p002877, QL08p059666, QL02p091981, QL03p072225, QL05p056128, QL01p040121, QL07p027841, QL08p012947, LOC115983178, QL08p056219, LOC115992697

Identifier: 50
Child terms with annotated genes: Enzyme classification > EC_1 oxidoreductases (937); Enzyme classification > EC_2 transferases (1390); Enzyme classification > EC_3 hydrolases (384); Enzyme classification > EC_4 lyases (59); Enzyme classification > EC_5 isomerases (12); Enzyme classification > EC_6 ligases (16)
